(R)-pantothenate biosynthesis in Cronobacter turicensis z3032

Class: Cofactor biosynthesis. Proteins placed by automatic annotation (unreviewed entries).

Sub-pathway: (R)-pantoate from 3-methyl-2-oxobutanoate
Step 1 of 2: 3-methyl-2-oxobutanoate hydroxymethyltransferase (EC 2.1.2.11). Genes: panB (Ctu_07720, C9XW77)
  (6R)-5,10-methylene-5,6,7,8-tetrahydrofolate + 3-methyl-2-oxobutanoate + H2O = 2-dehydropantoate + (6S)-5,6,7,8-tetrahydrofolate [RHEA:11824]
Step 2 of 2: 2-dehydropantoate 2-reductase (EC 1.1.1.169). Genes: Ctu_23970 (C9XTT2), panE (Ctu_10010, C9XX86)
  (R)-pantoate + NADP(+) = 2-dehydropantoate + NADPH + H(+) [RHEA:16233]

Sub-pathway: beta-alanine from L-aspartate
Step 1 of 1: aspartate 1-decarboxylase (EC 4.1.1.11). Genes: panD (Ctu_07700, C9XW75)
  L-aspartate + H(+) = beta-alanine + CO2 [RHEA:19497]

Sub-pathway: (R)-pantothenate from (R)-pantoate and beta-alanine
Step 1 of 1: pantoate--beta-alanine ligase (AMP-forming) (EC 6.3.2.1). Genes: panC (Ctu_07710, C9XW76)
  (R)-pantoate + beta-alanine + ATP = (R)-pantothenate + AMP + diphosphate + H(+) [RHEA:10912]
